EMBL GEMs Acidovorax radicis N35: Putative Transporters
Organism: Acidovorax radicis N35
3 reactions.
The model file names no subsystems; reactions are grouped by the subsystem or pathway that their identifiers have in BiGG, VMH, KEGG or MetaCyc, so a group may be only a fragment of its pathway.

1. Cyanate transport via proton symport
   Cyanate [extracellular space] + H+ [extracellular space] => Cyanate [cytosol] + H+ [cytosol]

2. D-galactarte transport via proton symport, reversible
   D-Galactarate [extracellular space] + H+ [extracellular space] <=> D-Galactarate [cytosol] + H+ [cytosol]

3. D-glucarate transport via proton symport, reversible
   D-Glucarate [extracellular space] + H+ [extracellular space] <=> D-Glucarate [cytosol] + H+ [cytosol]